# Vesicle trafficking > post-Golgi trafficking > target membrane fusion > membrane fusion complexes > Qc-type SNARE components > SYP6-group component

Organism: Musa acuminata
Source: MapMan bin assignment (PLAZA 5.0)

Genes assigned to this bin (3):
- Ma10_g10590
- Ma06_g27480
- Ma06_g19430

Identifier: 22.3.5.1.4.2
Parent bin: Vesicle trafficking > post-Golgi trafficking > target membrane fusion > membrane fusion complexes > Qc-type SNARE components
